Organism: Leptospira alexanderi serovar Manhao 3 str. L 60. Proteins placed by automatic annotation (unreviewed entries).

Sub-pathway: IMP from hypoxanthine
Step 1 of 1: hypoxanthine phosphoribosyltransferase (EC 2.4.2.8). Genes: hpt (LEP1GSC062_0225, V6I5A6)
  IMP + diphosphate = hypoxanthine + 5-phospho-alpha-D-ribose 1-diphosphate [RHEA:17973]
  GMP + diphosphate = guanine + 5-phospho-alpha-D-ribose 1-diphosphate [RHEA:25424]

Pathway: IMP biosynthesis via salvage pathway (purine metabolism) in Leptospira alexanderi serovar Manhao 3 str. L 60.
